L-methionine biosynthesis via de novo pathway in Humibacter ginsenosidimutans

Class: Amino-acid biosynthesis. Proteins placed by automatic annotation (unreviewed entries).

Sub-pathway: L-homoserine from L-aspartate
Step 1 of 3: aspartate kinase (EC 2.7.2.4). Genes: FPZ11_17530 (A0A5B8M9M3)
  L-aspartate + ATP = 4-phospho-L-aspartate + ADP [RHEA:23776]
Step 2 of 3: aspartate-semialdehyde dehydrogenase (EC 1.2.1.11). Genes: asd (FPZ11_17605, A0A5B8M7G0)
  L-aspartate 4-semialdehyde + phosphate + NADP(+) = 4-phospho-L-aspartate + NADPH + H(+) [RHEA:24284]
Step 3 of 3: homoserine dehydrogenase (EC 1.1.1.3). Genes: FPZ11_18850 (A0A5B8M8N5)
  L-homoserine + NAD(+) = L-aspartate 4-semialdehyde + NADH + H(+) [RHEA:15757]
  L-homoserine + NADP(+) = L-aspartate 4-semialdehyde + NADPH + H(+) [RHEA:15761]

Sub-pathway: O-acetyl-L-homoserine from L-homoserine
Step 1 of 1: homoserine O-acetyltransferase (EC 2.3.1.31). Genes: metXA (FPZ11_18675, A0A5B8MA04)
  L-homoserine + acetyl-CoA = O-acetyl-L-homoserine + CoA [RHEA:13701]
